L-arginine degradation via AST pathway in Mangrovibacter plantisponsor

Class: Amino-acid degradation. Proteins placed by automatic annotation (unreviewed entries).

Sub-pathway: L-glutamate and succinate from L-arginine
Step 1 of 5: arginine N-succinyltransferase (EC 2.3.1.109). Genes: astA (DES37_112105, A0A317PXN4)
  succinyl-CoA + L-arginine = N(2)-succinyl-L-arginine + CoA + H(+) [RHEA:15185]
Step 2 of 5: N-succinylarginine dihydrolase (EC 3.5.3.23). Genes: astB (DES37_112103, A0A317PWH1)
  N(2)-succinyl-L-arginine + 2 H2O + 2 H(+) = N(2)-succinyl-L-ornithine + 2 NH4(+) + CO2 [RHEA:19533]
Step 4 of 5: succinylglutamate-semialdehyde dehydrogenase (EC 1.2.1.71). Genes: astD (DES37_112104, A0A317PWJ4)
  N-succinyl-L-glutamate 5-semialdehyde + NAD(+) + H2O = N-succinyl-L-glutamate + NADH + 2 H(+) [RHEA:10812]
Step 5 of 5: succinylglutamate desuccinylase (EC 3.5.1.96). Genes: astE (DES37_112102, A0A317PUE4)
  N-succinyl-L-glutamate + H2O = L-glutamate + succinate [RHEA:15169]
